Type V secretion system in Roseibium aggregatum RMAR6-6

Genome GCF_001999245.1 (Alphaproteobacteria); 2 of 4 orthologous groups present.

- FhaC, Two-partner (type Vb) secretion system  protein, HlyB/FhaC/ShlB/HecB family (COG2831): B0E33_RS03420 (WP_077290434.1, 579 aa), B0E33_RS15580 (WP_167579547.1, 573 aa), B0E33_RS18345 (WP_077291987.1, 589 aa)
- TamB, Autotransporter translocation and assembly protein TamB (COG2911): B0E33_RS27950 (WP_077293027.1, 1448 aa)
Not found in this genome: Hia (COG5295), EstA (COG5571)
